Organism: Gallus gallus
Source: TargetScanHuman 8.0
Method: default predictions from seed matches in 3' UTRs; a lower score predicts stronger repression; sites lie in this species' sequence aligned to the human 3' UTR, and genes are matched by the human symbol

Cumulative weighted context++ score -0.4 or lower (71):
- PAPPA (pappalysin 1)
- C17orf103
- KANK1 (KN motif and ankyrin repeat domains 1)
- NFIB (nuclear factor I B)
- MLLT10 (myeloid/lymphoid or mixed-lineage leukemia; translocated to, 10)
- AFF3 (AF4/FMR2 family member 3)
- SOX4 (SRY-box 4)
- NAXD (NAD(P)HX dehydratase)
- CLCN2 (chloride voltage-gated channel 2)
- VPS26A (VPS26, retromer complex component A)
- SNCB (synuclein beta)
- TLX1 (T-cell leukemia homeobox 1)
- KLF11 (Kruppel like factor 11)
- FEM1C (fem-1 homolog C)
- L3MBTL3 (L3MBTL histone methyl-lysine binding protein 3)
- BAZ2B (bromodomain adjacent to zinc finger domain 2B)
- NPPC (natriuretic peptide C)
- AGPAT3 (1-acylglycerol-3-phosphate O-acyltransferase 3)
- MACF1 (microtubule-actin crosslinking factor 1)
- PTK2 (protein tyrosine kinase 2)
- CYP3A5 (cytochrome P450 family 3 subfamily A member 5)
- SIN3A (SIN3 transcription regulator family member A)
- UPF2 (UPF2 regulator of nonsense mediated mRNA decay)
- ZNF394
- SIRT1 (sirtuin 1)
- GATAD2A (GATA zinc finger domain containing 2A)
- MYEF2 (myelin expression factor 2)
- ZNF292 (zinc finger protein 292)
- DCUN1D2 (defective in cullin neddylation 1 domain containing 2)
- CUL5 (cullin 5)
- BAZ1B (bromodomain adjacent to zinc finger domain 1B)
- ZRANB1 (zinc finger RANBP2-type containing 1)
- PYURF (PIGY upstream open reading frame)
- FERMT2 (fermitin family member 2)
- PPARGC1A (PPARG coactivator 1 alpha)
- PDIK1L (PDLIM1 interacting kinase 1 like)
- RIMS2 (regulating synaptic membrane exocytosis 2)
- BRI3BP (BRI3 binding protein)
- DESI2 (desumoylating isopeptidase 2)
- BNIP3L (BCL2 interacting protein 3 like)
- PER2 (period circadian clock 2)
- SLC35F1 (solute carrier family 35 member F1)
- KDELR2 (KDEL endoplasmic reticulum protein retention receptor 2)
- TMTC4 (transmembrane and tetratricopeptide repeat containing 4)
- JMJD1C (jumonji domain containing 1C)
- DCP1A (decapping mRNA 1A)
- PXK (PX domain containing serine/threonine kinase like)
- VIM (vimentin)
- ZNF584
- SNCAIP (synuclein alpha interacting protein)
- EZH2 (enhancer of zeste 2 polycomb repressive complex 2 subunit)
- RMND5A (required for meiotic nuclear division 5 homolog A)
- CDK14 (cyclin dependent kinase 14)
- TBL1Y
- USP10 (ubiquitin specific peptidase 10)
- SLC10A7 (solute carrier family 10 member 7)
- AMMECR1 (AMMECR nuclear protein 1)
- LHFPL3 (LHFPL tetraspan subfamily member 3)
- SEH1L (SEH1 like nucleoporin)
- DEK (DEK proto-oncogene)
- LYPLA1 (lysophospholipase 1)
- ZFP92 (zinc finger protein 92 homolog (mouse))
- THRB (thyroid hormone receptor beta)
- FRMD4A (FERM domain containing 4A)
- ZCCHC14 (zinc finger CCHC-type containing 14)
- ZMYND11 (zinc finger MYND-type containing 11)
- UHRF1BP1 (UHRF1 binding protein 1)
- JAZF1 (JAZF zinc finger 1)
- TBLX1 (transducin beta like X1)
- MCU (mitochondrial calcium uniporter)
- CTDSPL2 (CTD small phosphatase like 2)

Score from -0.4 to -0.2 (82):
ACVR2B ADAMTS5 AFF1 AGO4 ANK1 APPBP2 ARHGAP19 CDK8 CLVS1 DACH1 DOT1L ELF2 EN2 ERBB4 EVC FAM222B GBX2 GLCCI1 GPHN GPR158 IPO8 IQSEC1 KAT6B KIAA1217 KMT2C
LCOR LHX1 LSM14A MAFK MAPK4 MBTD1 MED26 MIER3 MON2 NBEA NEBL NEUROD1 NFIA NLGN4 NOVA1 NSMF PAN3 PCGF3 PEDS1 PHF20 PPP6R3 PSEN1 PSME3 PTPN4 RASSF8
RB1CC1 RBBP4 RBPJ RELCH RELN RETSAT RNF38 ROCK2 RPRD1B SERTAD4 SHANK2 SIM1 SLCO3A1 SOBP SPRED1 SRSF6 STAG1 STK26 SYNGR2 TENM1 TET2 TMEM189-UBE2V1 TP53INP1 TRPS1 TUBB6
UBE2V1 USP47 VDAC2 VEZF1 WWC1 ZFPM2 ZNF354C

Score weaker than -0.2, or not scored (75):
TBL3 KMT5B MARCKS TCF12 FRS2 FIGN AHCYL2 SOCS5 AEBP2 SNAP25 LNPEP MTUS2 HSPA4L ZBTB44 NETO1 ZEB2 SOX5 PAPD5 CREB1 PATZ1 HOXD12 PTP4A1 TIMP4 BTG1 AKAP11
STXBP5 DUSP16 NCBP3 NIPBL STXBP6 HOXA13 STOX2 LIMCH1 SEMA6A WT1 YWHAH ZBTB20 DEPDC5 PPM1A MSH6 PDE7B HIF1A DMRT2 LMTK2 PARP8 RIMS4 USP49 SOCS6 CSGALNACT2 CADM1
NR3C1 HIPK1 CCNL2 EBF2 SOGA3 EBF1 KDM5A CACNA2D1 BCL9L KPNA3 DGCR14 PROX1 HIPK3 FGF10 UBE2R2 VGLL3 TSR1 ACVR2A JARID2 MTF2 PCNX1 ATG7 TAOK1 TJP1 TNRC6B

microRNA family: miR-138-5p (seed GCUGGUG)
Members: gga-miR-138-5p AGCUGGUGUUGUGAAUC
